Protein biosynthesis > organelle machinery
Phyllostachys edulis, MapMan bin assignment (PLAZA 5.0)

Identifier: 17.7
Parent bin: Protein biosynthesis
Child terms with annotated genes: Protein biosynthesis > organelle machinery > mitochondrial ribosome (80); Protein biosynthesis > organelle machinery > plastidial ribosome (79); Protein biosynthesis > organelle machinery > translation initiation (10); Protein biosynthesis > organelle machinery > translation elongation (13); Protein biosynthesis > organelle machinery > translation termination (13); Protein biosynthesis > organelle machinery > peptide deformylation (4)

Protein biosynthesis > organelle machinery > mitochondrial ribosome (80):
PH02Gene00107 PH02Gene00777 PH02Gene01397 PH02Gene01420 PH02Gene01553 PH02Gene03148 PH02Gene03907 PH02Gene04395 PH02Gene04660 PH02Gene04772 PH02Gene04974 PH02Gene07086 PH02Gene08692 PH02Gene08806 PH02Gene09877 PH02Gene09955 PH02Gene11052 PH02Gene11494 PH02Gene12319 PH02Gene12329 PH02Gene12547 PH02Gene14419 PH02Gene14866 PH02Gene16536 PH02Gene18203
PH02Gene18393 PH02Gene18608 PH02Gene19106 PH02Gene19949 PH02Gene19984 PH02Gene20068 PH02Gene20373 PH02Gene21821 PH02Gene24177 PH02Gene24696 PH02Gene25087 PH02Gene25444 PH02Gene26199 PH02Gene26565 PH02Gene26948 PH02Gene27683 PH02Gene27805 PH02Gene28609 PH02Gene29056 PH02Gene29609 PH02Gene29726 PH02Gene29986 PH02Gene30461 PH02Gene30856 PH02Gene31345
PH02Gene31808 PH02Gene32600 PH02Gene33824 PH02Gene34440 PH02Gene34758 PH02Gene35377 PH02Gene36848 PH02Gene37258 PH02Gene38232 PH02Gene38355 PH02Gene38444 PH02Gene38750 PH02Gene39041 PH02Gene39562 PH02Gene40130 PH02Gene41735 PH02Gene41792 PH02Gene42005 PH02Gene42113 PH02Gene44232 PH02Gene44775 PH02Gene45457 PH02Gene45464 PH02Gene45898 PH02Gene46279
PH02Gene46521 PH02Gene47448 PH02Gene47771 PH02Gene48472 PH02Gene49185

Protein biosynthesis > organelle machinery > plastidial ribosome (79):
PH02Gene00107, PH02Gene00882, PH02Gene00898, PH02Gene00990, PH02Gene01328, PH02Gene01329, PH02Gene02774, PH02Gene03482, PH02Gene04222, PH02Gene04395, PH02Gene04536, PH02Gene04772, PH02Gene05790, PH02Gene06024, PH02Gene06369, PH02Gene06489, PH02Gene07008, PH02Gene07263, PH02Gene08349, PH02Gene08851, PH02Gene09015, PH02Gene09085, PH02Gene09699, PH02Gene09955, PH02Gene10418,
PH02Gene10907, PH02Gene11542, PH02Gene11573, PH02Gene11748, PH02Gene12329, PH02Gene12996, PH02Gene13144, PH02Gene13418, PH02Gene14358, PH02Gene15091, PH02Gene16107, PH02Gene16286, PH02Gene18608, PH02Gene18716, PH02Gene20979, PH02Gene21181, PH02Gene21282, PH02Gene21312, PH02Gene21313, PH02Gene24153, PH02Gene25694, PH02Gene26416, PH02Gene26830, PH02Gene28650, PH02Gene29162,
PH02Gene29986, PH02Gene33184, PH02Gene33416, PH02Gene34231, PH02Gene34767, PH02Gene36072, PH02Gene36498, PH02Gene36620, PH02Gene38513, PH02Gene38991, PH02Gene39059, PH02Gene39276, PH02Gene39786, PH02Gene40676, PH02Gene40966, PH02Gene41596, PH02Gene41622, PH02Gene42456, PH02Gene42800, PH02Gene42890, PH02Gene43429, PH02Gene44581, PH02Gene44961, PH02Gene45461, PH02Gene46176,
PH02Gene47003, PH02Gene47272, PH02Gene47536, PH02Gene49618

Protein biosynthesis > organelle machinery > translation initiation (10):
- PH02Gene31354
- PH02Gene32952
- PH02Gene18346
- PH02Gene32839
- PH02Gene36870
- PH02Gene41315
- PH02Gene41882
- PH02Gene21218
- PH02Gene40517
- PH02Gene38835

Protein biosynthesis > organelle machinery > translation elongation (13):
PH02Gene03418, PH02Gene08391, PH02Gene08888, PH02Gene14972, PH02Gene15785, PH02Gene18530, PH02Gene21631, PH02Gene32652, PH02Gene37863, PH02Gene38402, PH02Gene42277, PH02Gene47760, PH02Gene49405

Protein biosynthesis > organelle machinery > translation termination (13):
PH02Gene03216, PH02Gene06955, PH02Gene08680, PH02Gene11183, PH02Gene11352, PH02Gene13882, PH02Gene24673, PH02Gene25932, PH02Gene35829, PH02Gene41231, PH02Gene44785, PH02Gene49580, PH02Gene50174

Protein biosynthesis > organelle machinery > peptide deformylation (4):
- PH02Gene14709
- PH02Gene36271
- PH02Gene38845
- PH02Gene39266
